Fatty acid synthesis in Lactobacillus hilgardii ATCC 8290
Subsystem of AGORA2 Lactobacillus hilgardii ATCC 8290, a genome-scale metabolic model of Lactobacillus hilgardii ATCC 8290, version 2.01. It holds 113 reactions and 9 genes.
Reactions are grouped by the subsystem they have in other AGORA2 strains.

1. 2-methylpropionyl-ACPmalonyl-[acyl-carrier-protein] C-acyltransferase (decarboxylating), EC 2.3.1.41
   2-methylpropionyl-ACP,isobutyryl-ACP + H+ + Malonyl-[acyl-carrier protein] → 4-methyl-3-oxo-pentanoyl-ACP + acyl carrier protein + CO2  (cytoplasm)
   Genes: 525327.3.peg.1613 and 525327.3.peg.1617
   MetaNetX MNXR47568

2. 4-methyl-3-oxo-pentanoyl-ACPNADP+ oxidoreductase, EC 1.1.1.100
   4-methyl-3-oxo-pentanoyl-ACP + H+ + NADPH ⇌ 4-methyl-3-hydroxy-pentanoyl-ACP + NADP+  (cytoplasm)
   Genes: 525327.3.peg.1394 or 525327.3.peg.1616 or 525327.3.peg.709
   MetaNetX MNXR27684

3. 4-methyl-3-hydroxy-pentanoyl-ACP hydro-lyase, EC 4.2.1.59
   4-methyl-3-hydroxy-pentanoyl-ACP → 4-methyl-trans-pent-2-enoyl-ACP + H2O  (cytoplasm)
   Genes: 525327.3.peg.1611 or 525327.3.peg.1619
   MetaNetX MNXR27685

4. 4-methyl-trans-pent-2-enoyl-ACPNAD+ oxidoreductase (A-specific), EC 1.3.1.9
   4-methyl-trans-pent-2-enoyl-ACP + H+ + NADH → 4-methyl-pentanoyl-ACP + NAD+  (cytoplasm)
   Genes: 525327.3.peg.1623
   MetaNetX MNXR27719

5. 4-methyl-pentanoyl-ACPmalonyl-[acyl-carrier-protein] C-acyltransferase (decarboxylating), EC 2.3.1.41
   4-methyl-pentanoyl-ACP + H+ + Malonyl-[acyl-carrier protein] → 6-methyl-3-oxo-heptanoyl-ACP + acyl carrier protein + CO2  (cytoplasm)
   Genes: 525327.3.peg.1613 and 525327.3.peg.1617
   MetaNetX MNXR47569

6. 6-methyl-3-oxo-heptanoyl-ACPNADP+ oxidoreductase, EC 1.1.1.100
   6-methyl-3-oxo-heptanoyl-ACP + H+ + NADPH ⇌ 6-methyl-3-hydroxy-heptanoyl-ACP + NADP+  (cytoplasm)
   Genes: 525327.3.peg.1394 or 525327.3.peg.1616 or 525327.3.peg.709
   MetaNetX MNXR27688

7. 6-methyl-3-hydroxy-heptanoyl-ACP hydro-lyase, EC 4.2.1.59
   6-methyl-3-hydroxy-heptanoyl-ACP → 6-methyl-trans-hept-2-enoyl-ACP + H2O  (cytoplasm)
   Genes: 525327.3.peg.1611 or 525327.3.peg.1619
   MetaNetX MNXR27689

8. 6-methyl-trans-hept-2-enoyl-ACPNAD+ oxidoreductase (A-specific), EC 1.3.1.9
   6-methyl-trans-hept-2-enoyl-ACP + H+ + NADH → 6-methyl-heptanoyl-ACP + NAD+  (cytoplasm)
   Genes: 525327.3.peg.1623
   MetaNetX MNXR27720

9. 6-methyl-heptanoyl-ACPmalonyl-[acyl-carrier-protein] C-acyltransferase (decarboxylating), EC 2.3.1.41
   6-methyl-heptanoyl-ACP + H+ + Malonyl-[acyl-carrier protein] → 8-methyl-3-oxo-nonanoyl-ACP + acyl carrier protein + CO2  (cytoplasm)
   Genes: 525327.3.peg.1613 and 525327.3.peg.1617
   MetaNetX MNXR47570

10. 8-methyl-3-oxo-nonanoyl-ACPNADP+ oxidoreductase, EC 1.1.1.100
   8-methyl-3-oxo-nonanoyl-ACP + H+ + NADPH ⇌ 8-methyl-3-hydroxy-nonanoyl-ACP + NADP+  (cytoplasm)
   Genes: 525327.3.peg.1394 or 525327.3.peg.1616 or 525327.3.peg.709
   MetaNetX MNXR27692

11. 8-methyl-3-hydroxy-nonanoyl-ACP hydro-lyase, EC 4.2.1.59
   8-methyl-3-hydroxy-nonanoyl-ACP → 8-methyl-trans-non-2-enoyl-ACP + H2O  (cytoplasm)
   Genes: 525327.3.peg.1611 or 525327.3.peg.1619
   MetaNetX MNXR27693

12. 8-methyl-trans-non-2-enoyl-ACPNAD+ oxidoreductase (A-specific), EC 1.3.1.9
   8-methyl-trans-non-2-enoyl-ACP + H+ + NADH → 8-methyl-nonanoyl-ACP + NAD+  (cytoplasm)
   Genes: 525327.3.peg.1623
   MetaNetX MNXR27721

13. 8-methyl-nonanoyl-ACPmalonyl-[acyl-carrier-protein] C-acyltransferase (decarboxylating), EC 2.3.1.41
   8-methyl-nonanoyl-ACP + H+ + Malonyl-[acyl-carrier protein] → 10-methyl-3-oxo-undecanoyl-ACP + acyl carrier protein + CO2  (cytoplasm)
   Genes: 525327.3.peg.1613 and 525327.3.peg.1617
   MetaNetX MNXR47571

14. 10-methyl-3-oxo-undecanoyl-ACPNADP+ oxidoreductase, EC 1.1.1.100
   10-methyl-3-oxo-undecanoyl-ACP + H+ + NADPH ⇌ 10-methyl-3-hydroxy-undecanoyl-ACP + NADP+  (cytoplasm)
   Genes: 525327.3.peg.1394 or 525327.3.peg.1616 or 525327.3.peg.709
   MetaNetX MNXR27696

15. 10-methyl-3-hydroxy-undecanoyl-ACP hydro-lyase, EC 4.2.1.59
   10-methyl-3-hydroxy-undecanoyl-ACP → 10-methyl-trans-undec-2-enoyl-ACP + H2O  (cytoplasm)
   Genes: 525327.3.peg.1611 or 525327.3.peg.1619
   MetaNetX MNXR27697

16. 10-methyl-trans-undec-2-enoyl-ACPNAD+ oxidoreductase (A-specific), EC 1.3.1.9
   10-methyl-trans-undec-2-enoyl-ACP + H+ + NADH → 10-methyl-undecanoyl-ACP + NAD+  (cytoplasm)
   Genes: 525327.3.peg.1623
   MetaNetX MNXR27722

17. 10-methyl-undecanoyl-ACPmalonyl-[acyl-carrier-protein] C-acyltransferase (decarboxylating), EC 2.3.1.41
   10-methyl-undecanoyl-ACP + H+ + Malonyl-[acyl-carrier protein] → 12-methyl-3-oxo-tridecanoyl-ACP + acyl carrier protein + CO2  (cytoplasm)
   Genes: 525327.3.peg.1613 and 525327.3.peg.1617
   MetaNetX MNXR47572

18. 12-methyl-3-oxo-tridecanoyl-ACPNADP+ oxidoreductase, EC 1.1.1.100
   12-methyl-3-oxo-tridecanoyl-ACP + H+ + NADPH ⇌ 12-methyl-3-hydroxy-tridecanoyl-ACP + NADP+  (cytoplasm)
   Genes: 525327.3.peg.1394 or 525327.3.peg.1616 or 525327.3.peg.709
   MetaNetX MNXR27700

19. 12-methyl-3-hydroxy-tridecanoyl-ACP hydro-lyase, EC 4.2.1.59
   12-methyl-3-hydroxy-tridecanoyl-ACP → 12-methyl-trans-tridec-2-enoyl-ACP + H2O  (cytoplasm)
   Genes: 525327.3.peg.1611 or 525327.3.peg.1619
   MetaNetX MNXR27701

20. 12-methyl-trans-tridec-2-enoyl-ACPNAD+ oxidoreductase (A-specific), EC 1.3.1.9
   12-methyl-trans-tridec-2-enoyl-ACP + H+ + NADH → 12-methyl-tridecanoyl-ACP + NAD+  (cytoplasm)
   Genes: 525327.3.peg.1623
   MetaNetX MNXR27723

21. 12-methyl-tridecanoyl-ACPmalonyl-[acyl-carrier-protein] C-acyltransferase (decarboxylating), EC 2.3.1.41
   12-methyl-tridecanoyl-ACP + H+ + Malonyl-[acyl-carrier protein] → 14-methyl-3-oxo-pentadecanoyl-ACP + acyl carrier protein + CO2  (cytoplasm)
   Genes: 525327.3.peg.1613 and 525327.3.peg.1617
   MetaNetX MNXR47573

22. 14-methyl-3-oxo-pentadecanoyl-ACPNADP+ oxidoreductase, EC 1.1.1.100
   14-methyl-3-oxo-pentadecanoyl-ACP + H+ + NADPH ⇌ 14-methyl-3-hydroxy-pentadecanoyl-ACP + NADP+  (cytoplasm)
   Genes: 525327.3.peg.1394 or 525327.3.peg.1616 or 525327.3.peg.709
   MetaNetX MNXR27704

23. 14-methyl-3-hydroxy-pentadecanoyl-ACP hydro-lyase, EC 4.2.1.59
   14-methyl-3-hydroxy-pentadecanoyl-ACP → 14-methyl-trans-pentadec-2-enoyl-ACP + H2O  (cytoplasm)
   Genes: 525327.3.peg.1611 or 525327.3.peg.1619
   MetaNetX MNXR27705

24. 14-methyl-trans-pentadec-2-enoyl-ACPNAD+ oxidoreductase (A-specific), EC 1.3.1.9
   14-methyl-trans-pentadec-2-enoyl-ACP + H+ + NADH → 14-methyl-pentadecanoyl-ACP + NAD+  (cytoplasm)
   Genes: 525327.3.peg.1623
   MetaNetX MNXR27724

25. 3-methylbutanoyl-ACPmalonyl-[acyl-carrier-protein] C-acyltransferase (decarboxylating), EC 2.3.1.41
   3-methylbutanoyl-ACP,isovaleryl-ACP + H+ + Malonyl-[acyl-carrier protein] → 5-methyl-3-oxo-hexanoyl-ACP + acyl carrier protein + CO2  (cytoplasm)
   Genes: 525327.3.peg.1613 and 525327.3.peg.1617
   MetaNetX MNXR47561

26. 5-methyl-3-oxo-hexanoyl-ACPNADP+ oxidoreductase, EC 1.1.1.100
   5-methyl-3-oxo-hexanoyl-ACP + H+ + NADPH ⇌ 5-methyl-3-hydroxy-hexanoyl-ACP + NADP+  (cytoplasm)
   Genes: 525327.3.peg.1394 or 525327.3.peg.1616 or 525327.3.peg.709
   MetaNetX MNXR27659

27. 5-methyl-3-hydroxy-hexanoyl-ACP hydro-lyase, EC 4.2.1.59
   5-methyl-3-hydroxy-hexanoyl-ACP → 5-methyl-trans-hex-2-enoyl-ACP + H2O  (cytoplasm)
   Genes: 525327.3.peg.1611 or 525327.3.peg.1619
   MetaNetX MNXR27660

28. 5-methyl-trans-hex-2-enoyl-ACPNAD+ oxidoreductase (A-specific), EC 1.3.1.9
   5-methyl-trans-hex-2-enoyl-ACP + H+ + NADH → 5-methyl-hexanoyl-ACP + NAD+  (cytoplasm)
   Genes: 525327.3.peg.1623
   MetaNetX MNXR27713

29. 5-methyl-hexanoyl-ACPmalonyl-[acyl-carrier-protein] C-acyltransferase (decarboxylating), EC 2.3.1.41
   5-methyl-hexanoyl-ACP + H+ + Malonyl-[acyl-carrier protein] → 7-methyl-3-oxo-octanoyl-ACP + acyl carrier protein + CO2  (cytoplasm)
   Genes: 525327.3.peg.1613 and 525327.3.peg.1617
   MetaNetX MNXR47562

30. 7-methyl-3-oxo-octanoyl-ACPNADP+ oxidoreductase, EC 1.1.1.100
   7-methyl-3-oxo-octanoyl-ACP + H+ + NADPH ⇌ 7-methyl-3-hydroxy-octanoyl-ACP + NADP+  (cytoplasm)
   Genes: 525327.3.peg.1394 or 525327.3.peg.1616 or 525327.3.peg.709
   MetaNetX MNXR27663

31. 7-methyl-3-hydroxy-octanoyl-ACP hydro-lyase, EC 4.2.1.59
   7-methyl-3-hydroxy-octanoyl-ACP → 7-methyl-trans-oct-2-enoyl-ACP + H2O  (cytoplasm)
   Genes: 525327.3.peg.1611 or 525327.3.peg.1619
   MetaNetX MNXR27664

32. 7-methyl-trans-oct-2-enoyl-ACPNAD+ oxidoreductase (A-specific), EC 1.3.1.9
   7-methyl-trans-oct-2-enoyl-ACP + H+ + NADH → 7-methyl-octanoyl-ACP + NAD+  (cytoplasm)
   Genes: 525327.3.peg.1623
   MetaNetX MNXR27714

33. 7-methyl-octanoyl-ACPmalonyl-[acyl-carrier-protein] C-acyltransferase (decarboxylating), EC 2.3.1.41
   7-methyl-octanoyl-ACP + H+ + Malonyl-[acyl-carrier protein] → 9-methyl-3-oxo-decanoyl-ACP + acyl carrier protein + CO2  (cytoplasm)
   Genes: 525327.3.peg.1613 and 525327.3.peg.1617
   MetaNetX MNXR47563

34. 9-methyl-3-oxo-decanoyl-ACPNADP+ oxidoreductase, EC 1.1.1.100
   9-methyl-3-oxo-decanoyl-ACP + H+ + NADPH ⇌ 9-methyl-3-hydroxy-decanoyl-ACP + NADP+  (cytoplasm)
   Genes: 525327.3.peg.1394 or 525327.3.peg.1616 or 525327.3.peg.709
   MetaNetX MNXR27667

35. 9-methyl-3-hydroxy-decanoyl-ACP hydro-lyase, EC 4.2.1.59
   9-methyl-3-hydroxy-decanoyl-ACP → 9-methyl-trans-dec-2-enoyl-ACP + H2O  (cytoplasm)
   Genes: 525327.3.peg.1611 or 525327.3.peg.1619
   MetaNetX MNXR27668

36. 9-methyl-trans-dec-2-enoyl-ACPNAD+ oxidoreductase (A-specific), EC 1.3.1.9
   9-methyl-trans-dec-2-enoyl-ACP + H+ + NADH → 9-methyl-decanoyl-ACP + NAD+  (cytoplasm)
   Genes: 525327.3.peg.1623
   MetaNetX MNXR27715

37. 9-methyl-decanoyl-ACPmalonyl-[acyl-carrier-protein] C-acyltransferase (decarboxylating), EC 2.3.1.41
   9-methyl-decanoyl-ACP + H+ + Malonyl-[acyl-carrier protein] → 11-methyl-3-oxo-dodecanoyl-ACP + acyl carrier protein + CO2  (cytoplasm)
   Genes: 525327.3.peg.1613 and 525327.3.peg.1617
   MetaNetX MNXR47564

38. 11-methyl-3-oxo-dodecanoyl-ACPNADP+ oxidoreductase, EC 1.1.1.100
   11-methyl-3-oxo-dodecanoyl-ACP + H+ + NADPH ⇌ 11-methyl-3-hydroxy-dodecanoyl-ACP + NADP+  (cytoplasm)
   Genes: 525327.3.peg.1394 or 525327.3.peg.1616 or 525327.3.peg.709
   MetaNetX MNXR27671

39. 11-methyl-3-hydroxy-dodecanoyl-ACP hydro-lyase, EC 4.2.1.59
   11-methyl-3-hydroxy-dodecanoyl-ACP → 11-methyl-trans-dodec-2-enoyl-ACP + H2O  (cytoplasm)
   Genes: 525327.3.peg.1611 or 525327.3.peg.1619
   MetaNetX MNXR27672

40. 11-methyl-trans-dodec-2-enoyl-ACPNAD+ oxidoreductase (A-specific), EC 1.3.1.9
   11-methyl-trans-dodec-2-enoyl-ACP + H+ + NADH → 11-methyl-dodecanoyl-ACP + NAD+  (cytoplasm)
   Genes: 525327.3.peg.1623
   MetaNetX MNXR27716

41. 11-methyl-dodecanoyl-ACPmalonyl-[acyl-carrier-protein] C-acyltransferase (decarboxylating), EC 2.3.1.41
   11-methyl-dodecanoyl-ACP + H+ + Malonyl-[acyl-carrier protein] → 13-methyl-3-oxo-tetra-decanoyl-ACP + acyl carrier protein + CO2  (cytoplasm)
   Genes: 525327.3.peg.1613 and 525327.3.peg.1617
   MetaNetX MNXR47565

42. 13-methyl-3-oxo-tetra-decanoyl-ACPNADP+ oxidoreductase, EC 1.1.1.100
   13-methyl-3-oxo-tetra-decanoyl-ACP + H+ + NADPH ⇌ 13-methyl-3-hydroxy-tetra-decanoyl-ACP + NADP+  (cytoplasm)
   Genes: 525327.3.peg.1394 or 525327.3.peg.1616 or 525327.3.peg.709
   MetaNetX MNXR27675

43. 13-methyl-3-hydroxy-tetra-decanoyl-ACP hydro-lyase, EC 4.2.1.59
   13-methyl-3-hydroxy-tetra-decanoyl-ACP → 13-methyl-trans-tetra-dec-2-enoyl-ACP + H2O  (cytoplasm)
   Genes: 525327.3.peg.1611 or 525327.3.peg.1619
   MetaNetX MNXR27676

44. 13-methyl-trans-tetra-dec-2-enoyl-ACPNAD+ oxidoreductase (A-specific), EC 1.3.1.9
   13-methyl-trans-tetra-dec-2-enoyl-ACP + H+ + NADH → 13-methyl-tetra-decanoyl-ACP + NAD+  (cytoplasm)
   Genes: 525327.3.peg.1623
   MetaNetX MNXR27717

45. 13-methyl-tetra-decanoyl-ACPmalonyl-[acyl-carrier-protein] C-acyltransferase (decarboxylating), EC 2.3.1.41
   13-methyl-tetra-decanoyl-ACP + H+ + Malonyl-[acyl-carrier protein] → 15-methyl-3-oxo-hexa-decanoyl-ACP + acyl carrier protein + CO2  (cytoplasm)
   Genes: 525327.3.peg.1613 and 525327.3.peg.1617
   MetaNetX MNXR47566

46. 15-methyl-3-oxo-hexa-decanoyl-ACPNADP+ oxidoreductase, EC 1.1.1.100
   15-methyl-3-oxo-hexa-decanoyl-ACP + H+ + NADPH ⇌ 15-methyl-3-hydroxy-hexa-decanoyl-ACP + NADP+  (cytoplasm)
   Genes: 525327.3.peg.1394 or 525327.3.peg.1616 or 525327.3.peg.709
   MetaNetX MNXR27679

47. 15-methyl-3-hydroxy-hexa-decanoyl-ACP hydro-lyase, EC 4.2.1.59
   15-methyl-3-hydroxy-hexa-decanoyl-ACP → 15-methyl-trans-hexa-dec-2-enoyl-ACP + H2O  (cytoplasm)
   Genes: 525327.3.peg.1611 or 525327.3.peg.1619
   MetaNetX MNXR27680

48. 15-methyl-trans-hexa-dec-2-enoyl-ACPNAD+ oxidoreductase (A-specific), EC 1.3.1.9
   15-methyl-trans-hexa-dec-2-enoyl-ACP + H+ + NADH → 15-methyl-hexa-decanoyl-ACP + NAD+  (cytoplasm)
   Genes: 525327.3.peg.1623
   MetaNetX MNXR27718

49. 4-methyl-3-oxo-hexanoyl-ACPmalonyl-[acyl-carrier-protein] C-acyltransferase (decarboxylating), EC 2.3.1.41
   2-methylbutanoyl-ACP,2-methylbutyryl-ACP + H+ + Malonyl-[acyl-carrier protein] → 4-methyl-3-oxo-hexanoyl-ACP + acyl carrier protein + CO2  (cytoplasm)
   Genes: 525327.3.peg.1613 and 525327.3.peg.1617
   MetaNetX MNXR47554

50. 4-methyl-3-oxo-hexanoyl-ACPNADP+ oxidoreductase, EC 1.1.1.100
   4-methyl-3-oxo-hexanoyl-ACP + H+ + NADPH ⇌ 4-methyl-3-hydroxy-hexanoyl-ACP + NADP+  (cytoplasm)
   Genes: 525327.3.peg.1394 or 525327.3.peg.1616 or 525327.3.peg.709
   MetaNetX MNXR27634

51. 4-methyl-3-hydroxy-hexanoyl-ACP hydro-lyase, EC 4.2.1.59
   4-methyl-3-hydroxy-hexanoyl-ACP → 4-methyl-trans-hex-2-enoyl-ACP + H2O  (cytoplasm)
   Genes: 525327.3.peg.1611 or 525327.3.peg.1619
   MetaNetX MNXR27635

52. 4-methyl-trans-hex-2-enoyl-ACPNAD+ oxidoreductase (A-specific), EC 1.3.1.9
   4-methyl-trans-hex-2-enoyl-ACP + H+ + NADH → 4-methyl-hexanoyl-ACP + NAD+  (cytoplasm)
   Genes: 525327.3.peg.1623
   MetaNetX MNXR27707

53. 4-methyl-hexanoyl-ACPmalonyl-[acyl-carrier-protein] C-acyltransferase (decarboxylating), EC 2.3.1.41
   4-methyl-hexanoyl-ACP + H+ + Malonyl-[acyl-carrier protein] → 6-methyl-3-oxo-octanoyl-ACP + acyl carrier protein + CO2  (cytoplasm)
   Genes: 525327.3.peg.1613 and 525327.3.peg.1617
   MetaNetX MNXR47555

54. 6-methyl-3-oxo-octanoyl-ACPNADP+ oxidoreductase, EC 1.1.1.100
   6-methyl-3-oxo-octanoyl-ACP + H+ + NADPH ⇌ 6-methyl-3-hydroxy-octanoyl-ACP + NADP+  (cytoplasm)
   Genes: 525327.3.peg.1394 or 525327.3.peg.1616 or 525327.3.peg.709
   MetaNetX MNXR27638

55. 6-methyl-3-hydroxy-octanoyl-ACP hydro-lyase, EC 4.2.1.59
   6-methyl-3-hydroxy-octanoyl-ACP → 6-methyl-trans-oct-2-enoyl-ACP + H2O  (cytoplasm)
   Genes: 525327.3.peg.1611 or 525327.3.peg.1619
   MetaNetX MNXR27639

56. 6-methyl-trans-oct-2-enoyl-ACPNAD+ oxidoreductase (A-specific), EC 1.3.1.9
   6-methyl-trans-oct-2-enoyl-ACP + H+ + NADH → 6-methyl-octanoyl-ACP + NAD+  (cytoplasm)
   Genes: 525327.3.peg.1623
   MetaNetX MNXR27708

57. 6-methyl-octanoyl-ACPmalonyl-[acyl-carrier-protein] C-acyltransferase (decarboxylating), EC 2.3.1.41
   6-methyl-octanoyl-ACP + H+ + Malonyl-[acyl-carrier protein] → 8-methyl-3-oxo-decanoyl-ACP + acyl carrier protein + CO2  (cytoplasm)
   Genes: 525327.3.peg.1613 and 525327.3.peg.1617
   MetaNetX MNXR47556

58. 8-methyl-3-oxo-decanoyl-ACPNADP+ oxidoreductase, EC 1.1.1.100
   8-methyl-3-oxo-decanoyl-ACP + H+ + NADPH ⇌ 8-methyl-3-hydroxy-decanoyl-ACP + NADP+  (cytoplasm)
   Genes: 525327.3.peg.1394 or 525327.3.peg.1616 or 525327.3.peg.709
   MetaNetX MNXR27642

59. 8-methyl-3-hydroxy-decanoyl-ACP hydro-lyase, EC 4.2.1.59
   8-methyl-3-hydroxy-decanoyl-ACP → 8-methyl-trans-dec-2-enoyl-ACP + H2O  (cytoplasm)
   Genes: 525327.3.peg.1611 or 525327.3.peg.1619
   MetaNetX MNXR27643

60. 8-methyl-trans-dec-2-enoyl-ACPNAD+ oxidoreductase (A-specific), EC 1.3.1.9
   8-methyl-trans-dec-2-enoyl-ACP + H+ + NADH → 8-methyl-decanoyl-ACP + NAD+  (cytoplasm)
   Genes: 525327.3.peg.1623
   MetaNetX MNXR27709

61. 8-methyl-decanoyl-ACPmalonyl-[acyl-carrier-protein] C-acyltransferase (decarboxylating), EC 2.3.1.41
   8-methyl-decanoyl-ACP + H+ + Malonyl-[acyl-carrier protein] → 10-methyl-3-oxo-dodecanoyl-ACP + acyl carrier protein + CO2  (cytoplasm)
   Genes: 525327.3.peg.1613 and 525327.3.peg.1617
   MetaNetX MNXR47557

62. 10-methyl-3-oxo-dodecanoyl-ACPNADP+ oxidoreductase, EC 1.1.1.100
   10-methyl-3-oxo-dodecanoyl-ACP + H+ + NADPH ⇌ 10-methyl-3-hydroxy-dodecanoyl-ACP + NADP+  (cytoplasm)
   Genes: 525327.3.peg.1394 or 525327.3.peg.1616 or 525327.3.peg.709
   MetaNetX MNXR27646

63. 10-methyl-3-hydroxy-dodecanoyl-ACP hydro-lyase, EC 4.2.1.59
   10-methyl-3-hydroxy-dodecanoyl-ACP → 10-methyl-trans-dodec-2-enoyl-ACP + H2O  (cytoplasm)
   Genes: 525327.3.peg.1611 or 525327.3.peg.1619
   MetaNetX MNXR27647

64. 10-methyl-trans-dodec-2-enoyl-ACPNAD+ oxidoreductase (A-specific), EC 1.3.1.9
   10-methyl-trans-dodec-2-enoyl-ACP + H+ + NADH → 10-methyl-dodecanoyl-ACP + NAD+  (cytoplasm)
   Genes: 525327.3.peg.1623
   MetaNetX MNXR27710

65. 10-methyl-dodecanoyl-ACPmalonyl-[acyl-carrier-protein] C-acyltransferase (decarboxylating), EC 2.3.1.41
   10-methyl-dodecanoyl-ACP + H+ + Malonyl-[acyl-carrier protein] → 12-methyl-3-oxo-tetra-decanoyl-ACP + acyl carrier protein + CO2  (cytoplasm)
   Genes: 525327.3.peg.1613 and 525327.3.peg.1617
   MetaNetX MNXR47558

66. 12-methyl-3-oxo-tetra-decanoyl-ACPNADP+ oxidoreductase, EC 1.1.1.100
   12-methyl-3-oxo-tetra-decanoyl-ACP + H+ + NADPH ⇌ 12-methyl-3-hydroxy-tetra-decanoyl-ACP + NADP+  (cytoplasm)
   Genes: 525327.3.peg.1394 or 525327.3.peg.1616 or 525327.3.peg.709
   MetaNetX MNXR27650

67. 12-methyl-3-hydroxy-tetra-decanoyl-ACP hydro-lyase, EC 4.2.1.59
   12-methyl-3-hydroxy-tetra-decanoyl-ACP → 12-methyl-trans-tetra-dec-2-enoyl-ACP + H2O  (cytoplasm)
   Genes: 525327.3.peg.1611 or 525327.3.peg.1619
   MetaNetX MNXR27651

68. 12-methyl-trans-tetra-dec-2-enoyl-ACPNAD+ oxidoreductase (A-specific), EC 1.3.1.9
   12-methyl-trans-tetra-dec-2-enoyl-ACP + H+ + NADH → 12-methyl-tetra-decanoyl-ACP + NAD+  (cytoplasm)
   Genes: 525327.3.peg.1623
   MetaNetX MNXR27711

69. 12-methyl-tetra-decanoyl-ACPmalonyl-[acyl-carrier-protein] C-acyltransferase (decarboxylating), EC 2.3.1.41
   12-methyl-tetra-decanoyl-ACP + H+ + Malonyl-[acyl-carrier protein] → 14-methyl-3-oxo-hexa-decanoyl-ACP + acyl carrier protein + CO2  (cytoplasm)
   Genes: 525327.3.peg.1613 and 525327.3.peg.1617
   MetaNetX MNXR47559

70. 14-methyl-3-oxo-hexa-decanoyl-ACPNADP+ oxidoreductase, EC 1.1.1.100
   14-methyl-3-oxo-hexa-decanoyl-ACP + H+ + NADPH ⇌ 14-methyl-3-hydroxy-hexa-decanoyl-ACP + NADP+  (cytoplasm)
   Genes: 525327.3.peg.1394 or 525327.3.peg.1616 or 525327.3.peg.709
   MetaNetX MNXR27654

71. 14-methyl-3-hydroxy-hexa-decanoyl-ACP hydro-lyase, EC 4.2.1.59
   14-methyl-3-hydroxy-hexa-decanoyl-ACP → 14-methyl-trans-hexa-dec-2-enoyl-ACP + H2O  (cytoplasm)
   Genes: 525327.3.peg.1611 or 525327.3.peg.1619
   MetaNetX MNXR27655

72. 14-methyl-trans-hexa-dec-2-enoyl-ACPNAD+ oxidoreductase (A-specific), EC 1.3.1.9
   14-methyl-trans-hexa-dec-2-enoyl-ACP + H+ + NADH → 14-methyl-hexa-decanoyl-ACP + NAD+  (cytoplasm)
   Genes: 525327.3.peg.1623
   MetaNetX MNXR27712

73. 3-hydroxyacyl-CoA dehydrogenase (acetoacetyl-CoA), EC 1.1.1.35
   Acetoacetyl-CoA + H+ + NADH ⇌ (S)-3-hydroxybutanoyl-CoA(4-) + NAD+  (cytoplasm)
   Genes: 525327.3.peg.757
   MetaNetX MNXR2899

74. 3-hydroxyacyl-CoA dehydrogenase (3-oxohexanoyl-CoA), EC 1.1.1.35
   3-Oxohexanoyl-CoA + H+ + NADH ⇌ (S)-3-Hydroxyhexanoyl-CoA + NAD+  (cytoplasm)
   Genes: 525327.3.peg.757
   MetaNetX MNXR2901

75. 3-hydroxyacyl-CoA dehydrogenase (3-oxooctanoyl-CoA), EC 1.1.1.35
   3-Oxooctanoyl-CoA + H+ + NADH ⇌ (S)-3-Hydroxyoctanoyl-CoA + NAD+  (cytoplasm)
   Genes: 525327.3.peg.757
   MetaNetX MNXR2902

76. 3-hydroxyacyl-CoA dehydrogenase (3-oxodecanoyl-CoA), EC 1.1.1.35
   3-Oxodecanoyl-CoA + H+ + NADH ⇌ (S)-3-Hydroxydecanoyl-CoA + NAD+  (cytoplasm)
   Genes: 525327.3.peg.757
   MetaNetX MNXR2903

77. 3-hydroxyacyl-CoA dehydrogenase (3-oxododecanoyl-CoA), EC 1.1.1.35
   3-Oxododecanoyl-CoA + H+ + NADH ⇌ (S)-3-Hydroxydodecanoyl-CoA + NAD+  (cytoplasm)
   Genes: 525327.3.peg.757
   MetaNetX MNXR2904

78. 3-hydroxyacyl-CoA dehydrogenase (3-oxotetradecanoyl-CoA), EC 1.1.1.35
   3-Oxotetradecanoyl-CoA + H+ + NADH ⇌ (S)-3-Hydroxytetradecanoyl-CoA + NAD+  (cytoplasm)
   Genes: 525327.3.peg.757
   MetaNetX MNXR2905

79. 3-hydroxyacyl-CoA dehydrogenase (3-oxohexadecanoyl-CoA), EC 1.1.1.35
   3-oxopalmitoyl-CoA(4-) + H+ + NADH ⇌ (S)-3-Hydroxyhexadecanoyl-CoA + NAD+  (cytoplasm)
   Genes: 525327.3.peg.757
   MetaNetX MNXR2906

80. 3-hydroxyacyl-CoA dehydrogenase (2-Methylacetoacetyl-CoA), EC 1.1.1.35
   (2S,3S)-3-hydroxy-2-methylbutanoyl-CoA(4-) + NAD+ ⇌ 2-methylacetoacetyl-CoA(4-) + H+ + NADH  (cytoplasm)
   Genes: 525327.3.peg.757
   MetaNetX MNXR2909

81. 3-hydroxyadipyl-CoA dehydrogenase (NADH), EC 1.1.1.35
   (3S)-3-Hydroxyadipyl-CoA + NAD+ → H+ + NADH + 3-Oxoadipyl-CoA  (cytoplasm)
   Genes: 525327.3.peg.757
   MetaNetX MNXR60328

82. beta-ketoacyl-ACP synthase, EC 2.3.1.41
   Acetyl-ACP + H+ + Malonyl-[acyl-carrier protein] → acyl carrier protein + Acetoacetyl-ACP + CO2  (cytoplasm)
   Genes: 525327.3.peg.1613 and 525327.3.peg.1617
   MetaNetX MNXR83172

83. 3-oxoacyl-[acyl-carrier-protein] reductase (n-C4:0), EC 1.1.1.100
   Acetoacetyl-ACP + H+ + NADPH ⇌ (3R)-3-Hydroxyacyl-[acyl-carrier protein] + NADP+  (cytoplasm)
   Genes: 525327.3.peg.1394 or 525327.3.peg.1616 or 525327.3.peg.709
   MetaNetX MNXR74285

84. 3-hydroxyacyl-[acyl-carrier-protein] dehydratase (n-C4:0), EC 4.2.1.59
   (3R)-3-Hydroxyacyl-[acyl-carrier protein] → But-2-enoyl-[acyl-carrier protein] + H2O  (cytoplasm)
   Genes: 525327.3.peg.1611 or 525327.3.peg.1619
   MetaNetX MNXR71008

85. enoyl-[acyl-carrier-protein] reductase (NADH) (n-C4:0), EC 1.3.1.9
   But-2-enoyl-[acyl-carrier protein] + H+ + NADH → Butyryl-ACP (n-C4:0ACP) + NAD+  (cytoplasm)
   Genes: 525327.3.peg.1623

86. 3-oxoacyl-[acyl-carrier-protein] synthase (n-C6:0), EC 2.3.1.41
   Butyryl-ACP (n-C4:0ACP) + H+ + Malonyl-[acyl-carrier protein] → 3-Oxohexanoyl-[acyl-carrier protein] + acyl carrier protein + CO2  (cytoplasm)
   Genes: 525327.3.peg.1613 and 525327.3.peg.1617
   MetaNetX MNXR81385

87. 3-oxoacyl-[acyl-carrier-protein] reductase (n-C6:0), EC 1.1.1.100
   3-Oxohexanoyl-[acyl-carrier protein] + H+ + NADPH ⇌ (R)-3-Hydroxyhexanoyl-[acyl-carrier protein] + NADP+  (cytoplasm)
   Genes: 525327.3.peg.1394 or 525327.3.peg.1616 or 525327.3.peg.709
   MetaNetX MNXR68190

88. 3-hydroxyacyl-[acyl-carrier-protein] dehydratase (n-C6:0), EC 4.2.1.59
   (R)-3-Hydroxyhexanoyl-[acyl-carrier protein] → H2O + trans-Hex-2-enoyl-[acyl-carrier protein]  (cytoplasm)
   Genes: 525327.3.peg.1611 or 525327.3.peg.1619
   MetaNetX MNXR68177

89. enoyl-[acyl-carrier-protein] reductase (NADH) (n-C6:0), EC 1.3.1.9
   H+ + NADH + trans-Hex-2-enoyl-[acyl-carrier protein] → Hexanoyl-ACP (n-C6:0ACP) + NAD+  (cytoplasm)
   Genes: 525327.3.peg.1623
   MetaNetX MNXR68780

90. 3-oxoacyl-[acyl-carrier-protein] synthase (n-C8:0), EC 2.3.1.41
   H+ + Hexanoyl-ACP (n-C6:0ACP) + Malonyl-[acyl-carrier protein] → 3-Oxooctanoyl-[acyl-carrier protein] + acyl carrier protein + CO2  (cytoplasm)
   Genes: 525327.3.peg.1613 and 525327.3.peg.1617
   MetaNetX MNXR81386

91. 3-oxoacyl-[acyl-carrier-protein] reductase (n-C8:0), EC 1.1.1.100
   3-Oxooctanoyl-[acyl-carrier protein] + H+ + NADPH ⇌ (R)-3-Hydroxyoctanoyl-[acyl-carrier protein] + NADP+  (cytoplasm)
   Genes: 525327.3.peg.1394 or 525327.3.peg.1616 or 525327.3.peg.709
   MetaNetX MNXR68191

92. 3-hydroxyacyl-[acyl-carrier-protein] dehydratase (n-C8:0), EC 4.2.1.59
   (R)-3-Hydroxyoctanoyl-[acyl-carrier protein] → H2O + trans-Oct-2-enoyl-[acyl-carrier protein]  (cytoplasm)
   Genes: 525327.3.peg.1611 or 525327.3.peg.1619
   MetaNetX MNXR68178

93. enoyl-[acyl-carrier-protein] reductase (NADH) (n-C8:0), EC 1.3.1.9
   H+ + NADH + trans-Oct-2-enoyl-[acyl-carrier protein] → NAD+ + Octanoyl-ACP (n-C8:0ACP)  (cytoplasm)
   Genes: 525327.3.peg.1623
   MetaNetX MNXR68782

94. 3-oxoacyl-[acyl-carrier-protein] synthase (n-C10:0), EC 2.3.1.41
   H+ + Malonyl-[acyl-carrier protein] + Octanoyl-ACP (n-C8:0ACP) → 3-Oxodecanoyl-[acyl-carrier protein] + acyl carrier protein + CO2  (cytoplasm)
   Genes: 525327.3.peg.1613 and 525327.3.peg.1617
   MetaNetX MNXR81380

95. 3-oxoacyl-[acyl-carrier-protein] reductase (n-C10:0), EC 1.1.1.100
   3-Oxodecanoyl-[acyl-carrier protein] + H+ + NADPH ⇌ (R)-3-Hydroxydecanoyl-[acyl-carrier protein] + NADP+  (cytoplasm)
   Genes: 525327.3.peg.1394 or 525327.3.peg.1616 or 525327.3.peg.709
   MetaNetX MNXR68183

96. 3-hydroxyacyl-[acyl-carrier-protein] dehydratase (n-C10:0), EC 4.2.1.59
   (R)-3-Hydroxydecanoyl-[acyl-carrier protein] → H2O + trans-Dec-2-enoyl-[acyl-carrier protein]  (cytoplasm)
   Genes: 525327.3.peg.1611 or 525327.3.peg.1619
   MetaNetX MNXR68167

97. enoyl-[acyl-carrier-protein] reductase (NADH) (n-C10:0), EC 1.3.1.9
   H+ + NADH + trans-Dec-2-enoyl-[acyl-carrier protein] → Decanoyl-ACP (n-C10:0ACP) + NAD+  (cytoplasm)
   Genes: 525327.3.peg.1623
   MetaNetX MNXR68768

98. 3-oxoacyl-[acyl-carrier-protein] synthase (n-C12:0), EC 2.3.1.41
   Decanoyl-ACP (n-C10:0ACP) + H+ + Malonyl-[acyl-carrier protein] → 3-Oxododecanoyl-[acyl-carrier protein] + acyl carrier protein + CO2  (cytoplasm)
   Genes: 525327.3.peg.1613 and 525327.3.peg.1617
   MetaNetX MNXR81381

99. 3-oxoacyl-[acyl-carrier-protein] reductase (n-C12:0), EC 1.1.1.100
   3-Oxododecanoyl-[acyl-carrier protein] + H+ + NADPH ⇌ (R)-3-Hydroxydodecanoyl-[acyl-carrier protein] + NADP+  (cytoplasm)
   Genes: 525327.3.peg.1394 or 525327.3.peg.1616 or 525327.3.peg.709
   MetaNetX MNXR68184

100. 3-hydroxyacyl-[acyl-carrier-protein] dehydratase (n-C12:0), EC 4.2.1.59
   (R)-3-Hydroxydodecanoyl-[acyl-carrier protein] → H2O + trans-Dodec-2-enoyl-[acyl-carrier protein]  (cytoplasm)
   Genes: 525327.3.peg.1611 or 525327.3.peg.1619
   MetaNetX MNXR68168

101. enoyl-[acyl-carrier-protein] reductase (NADH) (n-C12:0), EC 1.3.1.9
   H+ + NADH + trans-Dodec-2-enoyl-[acyl-carrier protein] → Dodecanoyl-ACP (n-C12:0ACP) + NAD+  (cytoplasm)
   Genes: 525327.3.peg.1623
   MetaNetX MNXR68770

102. 3-oxoacyl-[acyl-carrier-protein] synthase (n-C14:0), EC 2.3.1.41
   Dodecanoyl-ACP (n-C12:0ACP) + H+ + Malonyl-[acyl-carrier protein] → 3-Oxotetradecanoyl-[acyl-carrier protein] + acyl carrier protein + CO2  (cytoplasm)
   Genes: 525327.3.peg.1613 and 525327.3.peg.1617
   MetaNetX MNXR81382

103. 3-oxoacyl-[acyl-carrier-protein] reductase (n-C14:0), EC 1.1.1.100
   3-Oxotetradecanoyl-[acyl-carrier protein] + H+ + NADPH ⇌ (R)-3-Hydroxytetradecanoyl-[acyl-carrier protein] + NADP+  (cytoplasm)
   Genes: 525327.3.peg.1394 or 525327.3.peg.1616 or 525327.3.peg.709
   MetaNetX MNXR68185

104. 3-hydroxyacyl-[acyl-carrier-protein] dehydratase (n-C14:0), EC 4.2.1.59
   (R)-3-Hydroxytetradecanoyl-[acyl-carrier protein] → H2O + trans-Tetradec-2-enoyl-[acyl-carrier protein]  (cytoplasm)
   Genes: 525327.3.peg.1611 or 525327.3.peg.1619
   MetaNetX MNXR68170

105. enoyl-[acyl-carrier-protein] reductase (NADH) (n-C14:0), EC 1.3.1.9
   H+ + NADH + trans-Tetradec-2-enoyl-[acyl-carrier protein] → Myristoyl-ACP (n-C14:0ACP) + NAD+  (cytoplasm)
   Genes: 525327.3.peg.1623
   MetaNetX MNXR68773

106. 3-oxoacyl-[acyl-carrier-protein] synthase (n-C16:0), EC 2.3.1.41
   H+ + Malonyl-[acyl-carrier protein] + Myristoyl-ACP (n-C14:0ACP) → 3-Oxohexadecanoyl-[acyl-carrier protein] + acyl carrier protein + CO2  (cytoplasm)
   Genes: 525327.3.peg.1613 and 525327.3.peg.1617
   MetaNetX MNXR81383

107. 3-oxoacyl-[acyl-carrier-protein] reductase (n-C16:0), EC 1.1.1.100
   3-Oxohexadecanoyl-[acyl-carrier protein] + H+ + NADPH ⇌ R-3-hydroxypalmitoyl-[acyl-carrier protein] + NADP+  (cytoplasm)
   Genes: 525327.3.peg.1394 or 525327.3.peg.1616 or 525327.3.peg.709
   MetaNetX MNXR68186

108. 3-hydroxyacyl-[acyl-carrier-protein] dehydratase (n-C16:0), EC 4.2.1.59
   R-3-hydroxypalmitoyl-[acyl-carrier protein] → H2O + trans-Hexadec-2-enoyl-[acyl-carrier protein]  (cytoplasm)
   Genes: 525327.3.peg.1611 or 525327.3.peg.1619
   MetaNetX MNXR68172

109. enoyl-[acyl-carrier-protein] reductase (NADH) (n-C16:0), EC 1.3.1.9
   H+ + NADH + trans-Hexadec-2-enoyl-[acyl-carrier protein] → NAD+ + Palmitoyl-ACP (n-C16:0ACP)  (cytoplasm)
   Genes: 525327.3.peg.1623
   MetaNetX MNXR74372

110. 3-oxoacyl-[acyl-carrier-protein] synthase (n-C18:0), EC 2.3.1.41
   H+ + Malonyl-[acyl-carrier protein] + Palmitoyl-ACP (n-C16:0ACP) → 3-Oxooctadecanoyl-[acyl-carrier protein] + acyl carrier protein + CO2  (cytoplasm)
   Genes: 525327.3.peg.1613 and 525327.3.peg.1617
   MetaNetX MNXR79893

111. 3-oxoacyl-[acyl-carrier-protein] reductase (n-C18:0), EC 1.1.1.100
   3-Oxooctadecanoyl-[acyl-carrier protein] + H+ + NADPH ⇌ (R)-3-Hydroxyoctadecanoyl-[acyl-carrier protein] + NADP+  (cytoplasm)
   Genes: 525327.3.peg.1394 or 525327.3.peg.1616 or 525327.3.peg.709
   MetaNetX MNXR27735

112. 3-hydroxyacyl-[acyl-carrier-protein] dehydratase (n-C18:0), EC 4.2.1.59
   (R)-3-Hydroxyoctadecanoyl-[acyl-carrier protein] → H2O + trans-octadec-2-enoyl-[acyl-carrier protein]  (cytoplasm)
   Genes: 525327.3.peg.1611 or 525327.3.peg.1619
   MetaNetX MNXR27736

113. enoyl-[acyl-carrier-protein] reductase (NADH) (n-C18:0), EC 1.3.1.9
   H+ + NADH + trans-octadec-2-enoyl-[acyl-carrier protein] → NAD+ + Octadecanoyl-ACP (n-C18:0ACP)  (cytoplasm)
   Genes: 525327.3.peg.1623
   MetaNetX MNXR27738

Genes: 525327.3.peg.1611, 525327.3.peg.1619, 525327.3.peg.1394, 525327.3.peg.1616, 525327.3.peg.709, 525327.3.peg.1613, 525327.3.peg.1617, 525327.3.peg.1623, 525327.3.peg.757